Glycine biosynthesis in Porphyromonas cangingivalis

Class: Amino-acid biosynthesis. Proteins placed by automatic annotation (unreviewed entries).

Sub-pathway: glycine from L-serine
Step 1 of 1: glycine hydroxymethyltransferase (EC 2.1.2.1). Genes: glyA (HQ35_02080, A0A099WQI3)
  (6R)-5,10-methylene-5,6,7,8-tetrahydrofolate + glycine + H2O = (6S)-5,6,7,8-tetrahydrofolate + L-serine [RHEA:15481]
